IMP biosynthesis via de novo pathway in Pectobacterium carotovorum subsp. carotovorum PC1

Class: Purine metabolism. Proteins placed by automatic annotation (unreviewed entries).

Sub-pathway: N(1)-(5-phospho-D-ribosyl)glycinamide from 5-phospho-alpha-D-ribose 1-diphosphate
Step 1 of 2: amidophosphoribosyltransferase (EC 2.4.2.14). Genes: purF (PC1_2793, C6DA67)
  5-phospho-beta-D-ribosylamine + L-glutamate + diphosphate = 5-phospho-alpha-D-ribose 1-diphosphate + L-glutamine + H2O [RHEA:14905]
Step 2 of 2: phosphoribosylamine--glycine ligase (EC 6.3.4.13). Genes: purD (PC1_0224, C6DHT4)
  5-phospho-beta-D-ribosylamine + glycine + ATP = N(1)-(5-phospho-beta-D-ribosyl)glycinamide + ADP + phosphate + H(+) [RHEA:17453]

Sub-pathway: N(2)-formyl-N(1)-(5-phospho-D-ribosyl)glycinamide from N(1)-(5-phospho-D-ribosyl)glycinamide (10-formyl THF route)
Step 1 of 1: phosphoribosylglycinamide formyltransferase 1 (EC 2.1.2.2). Genes: purN (PC1_1128, C6DBQ9)
  N(1)-(5-phospho-beta-D-ribosyl)glycinamide + (6R)-10-formyltetrahydrofolate = N(2)-formyl-N(1)-(5-phospho-beta-D-ribosyl)glycinamide + (6S)-5,6,7,8-tetrahydrofolate + H(+) [RHEA:15053]

Sub-pathway: 5-amino-1-(5-phospho-D-ribosyl)imidazole from N(2)-formyl-N(1)-(5-phospho-D-ribosyl)glycinamide
Step 1 of 2: phosphoribosylformylglycinamidine synthase (EC 6.3.5.3). Genes: purL (PC1_3052, C6DBL2)
  N(2)-formyl-N(1)-(5-phospho-beta-D-ribosyl)glycinamide + L-glutamine + ATP + H2O = 2-formamido-N(1)-(5-O-phospho-beta-D-ribosyl)acetamidine + L-glutamate + ADP + phosphate + H(+) [RHEA:17129]

Sub-pathway: 5-amino-1-(5-phospho-D-ribosyl)imidazole-4-carboxylate from 5-amino-1-(5-phospho-D-ribosyl)imidazole (N5-CAIR route)
Step 1 of 2: 5-(carboxyamino)imidazole ribonucleotide synthase (EC 6.3.4.18). Genes: purK (PC1_2938, C6DAX7)
  5-amino-1-(5-phospho-beta-D-ribosyl)imidazole + hydrogencarbonate + ATP = 5-carboxyamino-1-(5-phospho-D-ribosyl)imidazole + ADP + phosphate + 2 H(+) [RHEA:19317]
Step 2 of 2: 5-(carboxyamino)imidazole ribonucleotide mutase (EC 5.4.99.18). Genes: purE (PC1_2937, C6DAX6)
  5-carboxyamino-1-(5-phospho-D-ribosyl)imidazole + H(+) = 5-amino-1-(5-phospho-D-ribosyl)imidazole-4-carboxylate [RHEA:13193]

Sub-pathway: 5-amino-1-(5-phospho-D-ribosyl)imidazole-4-carboxamide from 5-amino-1-(5-phospho-D-ribosyl)imidazole-4-carboxylate
Step 2 of 2: adenylosuccinate lyase (EC 4.3.2.2). Genes: PC1_1867 (C6DFW5)
  (2S)-2-[5-amino-1-(5-phospho-beta-D-ribosyl)imidazole-4-carboxamido]succinate = 5-amino-1-(5-phospho-beta-D-ribosyl)imidazole-4-carboxamide + fumarate [RHEA:23920]
  N(6)-(1,2-dicarboxyethyl)-AMP = fumarate + AMP [RHEA:16853]

Sub-pathway: formate from 10-formyl-5,6,7,8-tetrahydrofolate
Step 1 of 1: formyltetrahydrofolate deformylase (EC 3.5.1.10). Genes: purU (PC1_1976, C6DGW8)
  (6R)-10-formyltetrahydrofolate + H2O = (6S)-5,6,7,8-tetrahydrofolate + formate + H(+) [RHEA:19833]

Not placed at a step:
Other members. Genes: PC1_3997 (C6DHD9)
